Organism: Hankyongella ginsenosidimutans W1-2-3, genome GCF_005144965.1 (Alphaproteobacteria); 5 of 18 orthologous groups of one pathway present.

- Glk, Glucokinase (COG0837; EC 2.7.1.2): E6W36_RS20825 (WP_281277319.1, 157 aa), E6W36_RS20830 (WP_281277320.1, 177 aa)
- Pgi, Glucose-6-phosphate isomerase (COG0166; EC 5.3.1.9): E6W36_RS05810 (WP_222874028.1, 367 aa), E6W36_RS05815 (WP_222874029.1, 156 aa)
- FbaB, Fructose bisphosphate aldolase, class IA (COG1830; EC 4.1.2.13): E6W36_RS15270 (WP_222873138.1, 308 aa)
- TpiA, Triosephosphate isomerase (COG0149; EC 5.3.1.1): E6W36_RS14360 (WP_222873024.1, 252 aa)
- GpmA, Phosphoglycerate mutase, BPG-dependent (COG0588; EC 5.4.2.11): E6W36_RS10240 (WP_222872525.1, 229 aa)
Not found in this genome: Hxk (COG5026), OxdD (COG2140), PfkA (COG0205), RbsK (COG0524), Pfk2 (COG4809), Fba (COG0191), Fba1 (COG3588), GapA (COG0057), Pgk (COG0126), GpmI (COG0696), ApgM (COG3635), Eno (COG0148), PykF (COG0469)

Pathway or system: Glycolysis.
